Signaling by NTRKs

Organism: Gallus gallus
Source: Reactome R-GGA-166520; GO: neurotrophin TRK receptor signaling pathway (GO:0048011)

Inferred computationally, by protein orthology, from the curated human pathway; names of forms and residue numbers follow that pathway's proteins.

Evidence (PubMed): 25619719, 19927149, 24034695, 16062169, 10833508, 17686986, 22367796, 11114882, 12671646, 23254191, 12787574, 11253356

Part of: Signaling by Receptor Tyrosine Kinases
Child pathways:
- Expression and Processing of Neurotrophins
- Signaling by NTRK2 (TRKB)
- Signaling by NTRK1 (TRKA)

Members (sub-pathways included) (57): AP2A2, AP2B1, AP2M1, AP2S1, ATF1, BDNF, BRAF, CLTA, CLTC, CRK, DOCK3, DUSP3, DUSP4, FRS2, FURIN, FYN, GRB2, HRAS, IRS2, KIDINS220, LOC100858386, LOC107051846, MAPK14, MAPK3, MAPKAPK2, MKP3, NGF, NRAS, NTRK1, NTRK2, PCSK5, PCSK6, PIK3CA, PIK3R1, PIK3R2, PLCG1, RAC1, RAP1A, RAPGEF1, RCJMB04_15e18, RCJMB04_1m2, RCJMB04_32f15, RCJMB04_38f16, RGL4, RHOA, RPS6KA1, RPS6KA2, RPS6KA3, RPS6KA5, SGK1, SH3GL2, SHC1, SHC2, SHC3, SOS1, VRK3, YWHAB